Pathway: Fatty acid biosynthesis - Pasteurella aerogenes
KEGG pathway paet00061
Organism: Pasteurella aerogenes (Prokaryotes > Bacteria > other Gammaproteobacteria > unclassified Pasteurellaceae)
The steps and any description are KEGG's general ones. This genome's genes are matched to them by orthology.
Class: Metabolism > Lipid metabolism

[Fatty acid biosynthesis, elongation (module M00083, complete in this genome)]
Step 1: Acetyl-[acyl-carrier protein] + Malonyl-[acyl-carrier protein] => Acetoacetyl-[acp]. Acetyl-[acyl-carrier protein] + Malonyl-[acyl-carrier protein] <=> Acetoacetyl-[acp] + CO2 + Acyl-carrier protein (R04355, EC 2.3.1.41). Catalysed by 3-oxoacyl-[acyl-carrier-protein] synthase I: fabB (NCTC13378_00440).
Step 2: Acetoacetyl-[acp] <=> (3R)-3-Hydroxybutanoyl-[acyl-carrier protein]. (3R)-3-Hydroxybutanoyl-[acyl-carrier protein] + NADP+ <=> Acetoacetyl-[acp] + NADPH + H+ (R04533, EC 1.1.1.100). Catalysed by 3-oxoacyl-[acyl-carrier protein] reductase: fabG (NCTC13378_00234).
Step 3: (3R)-3-Hydroxybutanoyl-[acyl-carrier protein] <=> But-2-enoyl-[acyl-carrier protein]. (3R)-3-Hydroxybutanoyl-[acyl-carrier protein] <=> But-2-enoyl-[acyl-carrier protein] + H2O (R04428, EC 4.2.1.59). Catalysed by 3-hydroxyacyl-[acyl-carrier protein] dehydratase / trans-2-decenoyl-[acyl-carrier protein] isomerase: fabA (NCTC13378_00708); 3-hydroxyacyl-[acyl-carrier-protein] dehydratase: fabZ (NCTC13378_00345).
Step 4: But-2-enoyl-[acyl-carrier protein] <=> Butyryl-[acp]. Butyryl-[acp] + NAD+ <=> But-2-enoyl-[acyl-carrier protein] + NADH + H+ (R04429, EC 1.3.1.9). Catalysed by enoyl-[acyl-carrier protein] reductase I: fabI (NCTC13378_01280). Alternatively: Butyryl-[acp] + NADP+ <=> But-2-enoyl-[acyl-carrier protein] + NADPH + H+ (R04430, EC 1.3.1.10). Catalysed by enoyl-[acyl-carrier protein] reductase I: fabI.
Step 5: Butyryl-[acp] + Malonyl-[acyl-carrier protein] => 3-Oxohexanoyl-[acp]. Butyryl-[acp] + Malonyl-[acyl-carrier protein] <=> 3-Oxohexanoyl-[acp] + CO2 + Acyl-carrier protein (R04952, EC 2.3.1.41). Catalysed by 3-oxoacyl-[acyl-carrier-protein] synthase I: fabB.
Step 6: 3-Oxohexanoyl-[acp] <=> (3R)-3-Hydroxyhexanoyl-[acyl-carrier protein]. (3R)-3-Hydroxyhexanoyl-[acyl-carrier protein] + NADP+ <=> 3-Oxohexanoyl-[acp] + NADPH + H+ (R04953, EC 1.1.1.100). Catalysed by 3-oxoacyl-[acyl-carrier protein] reductase: fabG.
Step 7: (3R)-3-Hydroxyhexanoyl-[acyl-carrier protein] <=> trans-Hex-2-enoyl-[acp]. (3R)-3-Hydroxyhexanoyl-[acyl-carrier protein] <=> trans-Hex-2-enoyl-[acp] + H2O (R04954, EC 4.2.1.59). Catalysed by 3-hydroxyacyl-[acyl-carrier protein] dehydratase / trans-2-decenoyl-[acyl-carrier protein] isomerase: fabA; 3-hydroxyacyl-[acyl-carrier-protein] dehydratase: fabZ.
Step 8: trans-Hex-2-enoyl-[acp] <=> Hexanoyl-[acp]. Hexanoyl-[acp] + NAD+ <=> trans-Hex-2-enoyl-[acp] + NADH + H+ (R04955, EC 1.3.1.9). Catalysed by enoyl-[acyl-carrier protein] reductase I: fabI. Alternatively: Hexanoyl-[acp] + NADP+ <=> trans-Hex-2-enoyl-[acp] + NADPH + H+ (R04956, EC 1.3.1.10). Catalysed by enoyl-[acyl-carrier protein] reductase I: fabI.
Step 9: Hexanoyl-[acp] + Malonyl-[acyl-carrier protein] => 3-Oxooctanoyl-[acp]. Hexanoyl-[acp] + Malonyl-[acyl-carrier protein] <=> 3-Oxooctanoyl-[acp] + CO2 + Acyl-carrier protein (R04957, EC 2.3.1.41). Catalysed by 3-oxoacyl-[acyl-carrier-protein] synthase I: fabB.
Step 10: 3-Oxooctanoyl-[acp] <=> (3R)-3-Hydroxyoctanoyl-[acyl-carrier protein]. (3R)-3-Hydroxyoctanoyl-[acyl-carrier protein] + NADP+ <=> 3-Oxooctanoyl-[acp] + NADPH + H+ (R04536, EC 1.1.1.100). Catalysed by 3-oxoacyl-[acyl-carrier protein] reductase: fabG.
Step 11: (3R)-3-Hydroxyoctanoyl-[acyl-carrier protein] <=> trans-Oct-2-enoyl-[acp]. (3R)-3-Hydroxyoctanoyl-[acyl-carrier protein] <=> trans-Oct-2-enoyl-[acp] + H2O (R04537, EC 4.2.1.59). Catalysed by 3-hydroxyacyl-[acyl-carrier protein] dehydratase / trans-2-decenoyl-[acyl-carrier protein] isomerase: fabA; 3-hydroxyacyl-[acyl-carrier-protein] dehydratase: fabZ.
Step 12: trans-Oct-2-enoyl-[acp] <=> Octanoyl-[acp]. Octanoyl-[acp] + NAD+ <=> trans-Oct-2-enoyl-[acp] + NADH + H+ (R04958, EC 1.3.1.9). Catalysed by enoyl-[acyl-carrier protein] reductase I: fabI. Alternatively: Octanoyl-[acp] + NADP+ <=> trans-Oct-2-enoyl-[acp] + NADPH + H+ (R04959, EC 1.3.1.10). Catalysed by enoyl-[acyl-carrier protein] reductase I: fabI.
Step 13: Octanoyl-[acp] + Malonyl-[acyl-carrier protein] => 3-Oxodecanoyl-[acp]. Octanoyl-[acp] + Malonyl-[acyl-carrier protein] <=> 3-Oxodecanoyl-[acp] + CO2 + Acyl-carrier protein (R04960, EC 2.3.1.41). Catalysed by 3-oxoacyl-[acyl-carrier-protein] synthase I: fabB.
Step 14: 3-Oxodecanoyl-[acp] <=> (3R)-3-Hydroxydecanoyl-[acyl-carrier protein]. (3R)-3-Hydroxydecanoyl-[acyl-carrier protein] + NADP+ <=> 3-Oxodecanoyl-[acp] + NADPH (R04534, EC 1.1.1.100). Catalysed by 3-oxoacyl-[acyl-carrier protein] reductase: fabG.
Step 15: (3R)-3-Hydroxydecanoyl-[acyl-carrier protein] <=> trans-Dec-2-enoyl-[acp]. (3R)-3-Hydroxydecanoyl-[acyl-carrier protein] <=> trans-Dec-2-enoyl-[acp] + H2O (R04535, EC 4.2.1.59). Catalysed by 3-hydroxyacyl-[acyl-carrier protein] dehydratase / trans-2-decenoyl-[acyl-carrier protein] isomerase: fabA; 3-hydroxyacyl-[acyl-carrier-protein] dehydratase: fabZ.
Step 16: trans-Dec-2-enoyl-[acp] <=> Decanoyl-[acp]. Decanoyl-[acp] + NAD+ <=> trans-Dec-2-enoyl-[acp] + NADH + H+ (R04961, EC 1.3.1.9). Catalysed by enoyl-[acyl-carrier protein] reductase I: fabI. Alternatively: Decanoyl-[acp] + NADP+ <=> trans-Dec-2-enoyl-[acp] + NADPH + H+ (R04962, EC 1.3.1.10). Catalysed by enoyl-[acyl-carrier protein] reductase I: fabI.
Step 17: Decanoyl-[acp] + Malonyl-[acyl-carrier protein] => 3-Oxododecanoyl-[acp]. Decanoyl-[acp] + Malonyl-[acyl-carrier protein] <=> 3-Oxododecanoyl-[acp] + CO2 + Acyl-carrier protein (R04963, EC 2.3.1.41). Catalysed by 3-oxoacyl-[acyl-carrier-protein] synthase I: fabB.
Step 18: 3-Oxododecanoyl-[acp] <=> (3R)-3-Hydroxydodecanoyl-[acyl-carrier protein]. (3R)-3-Hydroxydodecanoyl-[acyl-carrier protein] + NADP+ <=> 3-Oxododecanoyl-[acp] + NADPH + H+ (R04964, EC 1.1.1.100). Catalysed by 3-oxoacyl-[acyl-carrier protein] reductase: fabG.
Step 19: (3R)-3-Hydroxydodecanoyl-[acyl-carrier protein] <=> trans-Dodec-2-enoyl-[acp]. (3R)-3-Hydroxydodecanoyl-[acyl-carrier protein] <=> trans-Dodec-2-enoyl-[acp] + H2O (R04965, EC 4.2.1.59). Catalysed by 3-hydroxyacyl-[acyl-carrier protein] dehydratase / trans-2-decenoyl-[acyl-carrier protein] isomerase: fabA; 3-hydroxyacyl-[acyl-carrier-protein] dehydratase: fabZ.
Step 20: trans-Dodec-2-enoyl-[acp] <=> Dodecanoyl-[acyl-carrier protein]. Dodecanoyl-[acyl-carrier protein] + NAD+ <=> trans-Dodec-2-enoyl-[acp] + NADH + H+ (R04724, EC 1.3.1.9). Catalysed by enoyl-[acyl-carrier protein] reductase I: fabI. Alternatively: Dodecanoyl-[acyl-carrier protein] + NADP+ <=> trans-Dodec-2-enoyl-[acp] + NADPH + H+ (R04725, EC 1.3.1.10). Catalysed by enoyl-[acyl-carrier protein] reductase I: fabI.
Step 21: Dodecanoyl-[acyl-carrier protein] + Malonyl-[acyl-carrier protein] => 3-Oxotetradecanoyl-[acp]. Dodecanoyl-[acyl-carrier protein] + Malonyl-[acyl-carrier protein] <=> 3-Oxotetradecanoyl-[acp] + CO2 + Acyl-carrier protein (R04726, EC 2.3.1.41). Catalysed by 3-oxoacyl-[acyl-carrier-protein] synthase I: fabB.
Step 22: 3-Oxotetradecanoyl-[acp] <=> (3R)-3-Hydroxytetradecanoyl-[acyl-carrier protein]. (3R)-3-Hydroxytetradecanoyl-[acyl-carrier protein] + NADP+ <=> 3-Oxotetradecanoyl-[acp] + NADPH + H+ (R04566, EC 1.1.1.100). Catalysed by 3-oxoacyl-[acyl-carrier protein] reductase: fabG.
Step 23: (3R)-3-Hydroxytetradecanoyl-[acyl-carrier protein] <=> trans-Tetradec-2-enoyl-[acp]. (3R)-3-Hydroxytetradecanoyl-[acyl-carrier protein] <=> trans-Tetradec-2-enoyl-[acp] + H2O (R04568, EC 4.2.1.59). Catalysed by 3-hydroxyacyl-[acyl-carrier protein] dehydratase / trans-2-decenoyl-[acyl-carrier protein] isomerase: fabA; 3-hydroxyacyl-[acyl-carrier-protein] dehydratase: fabZ.
Step 24: trans-Tetradec-2-enoyl-[acp] <=> Tetradecanoyl-[acp]. Tetradecanoyl-[acp] + NAD+ <=> trans-Tetradec-2-enoyl-[acp] + NADH + H+ (R04966, EC 1.3.1.9). Catalysed by enoyl-[acyl-carrier protein] reductase I: fabI. Alternatively: Tetradecanoyl-[acp] + NADP+ <=> trans-Tetradec-2-enoyl-[acp] + NADPH + H+ (R04967, EC 1.3.1.10). Catalysed by enoyl-[acyl-carrier protein] reductase I: fabI.
Step 25: Tetradecanoyl-[acp] + Malonyl-[acyl-carrier protein] => 3-Oxohexadecanoyl-[acp]. Tetradecanoyl-[acp] + Malonyl-[acyl-carrier protein] <=> 3-Oxohexadecanoyl-[acp] + CO2 + Acyl-carrier protein (R04968, EC 2.3.1.41). Catalysed by 3-oxoacyl-[acyl-carrier-protein] synthase I: fabB.
Step 26: 3-Oxohexadecanoyl-[acp] <=> (3R)-3-Hydroxypalmitoyl-[acyl-carrier protein]. (3R)-3-Hydroxypalmitoyl-[acyl-carrier protein] + NADP+ <=> 3-Oxohexadecanoyl-[acp] + NADPH + H+ (R04543, EC 1.1.1.100). Catalysed by 3-oxoacyl-[acyl-carrier protein] reductase: fabG.
Step 27: (3R)-3-Hydroxypalmitoyl-[acyl-carrier protein] <=> trans-Hexadec-2-enoyl-[acp]. (3R)-3-Hydroxypalmitoyl-[acyl-carrier protein] <=> trans-Hexadec-2-enoyl-[acp] + H2O (R04544, EC 4.2.1.59). Catalysed by 3-hydroxyacyl-[acyl-carrier protein] dehydratase / trans-2-decenoyl-[acyl-carrier protein] isomerase: fabA; 3-hydroxyacyl-[acyl-carrier-protein] dehydratase: fabZ.
Step 28: trans-Hexadec-2-enoyl-[acp] <=> Hexadecanoyl-[acp]. Hexadecanoyl-[acp] + NAD+ <=> trans-Hexadec-2-enoyl-[acp] + NADH + H+ (R04969, EC 1.3.1.9). Catalysed by enoyl-[acyl-carrier protein] reductase I: fabI. Alternatively: Hexadecanoyl-[acp] + NADP+ <=> trans-Hexadec-2-enoyl-[acp] + NADPH + H+ (R04970, EC 1.3.1.10). Catalysed by enoyl-[acyl-carrier protein] reductase I: fabI.

[Fatty acid biosynthesis, initiation (module M00082, complete in this genome)]
Step 1: Acetyl-CoA <=> Malonyl-CoA. ATP + Acetyl-CoA + HCO3- <=> ADP + Orthophosphate + Malonyl-CoA (R00742, EC 6.4.1.2). Catalysed by acetyl-CoA carboxylase, biotin carboxylase subunit: accC (NCTC13378_00202); acetyl-CoA carboxylase carboxyl transferase subunit alpha: accA (NCTC13378_01074); acetyl-CoA carboxylase carboxyl transferase subunit beta: accD (NCTC13378_00651); acetyl-CoA carboxylase biotin carboxyl carrier protein: accB_1 (NCTC13378_00201), accB_2 (NCTC13378_01618).
Step 2: Malonyl-CoA => Malonyl-[acyl-carrier protein]. Malonyl-CoA + Acyl-carrier protein <=> CoA + Malonyl-[acyl-carrier protein] (R01626, EC 2.3.1.39). Catalysed by [acyl-carrier-protein] S-malonyltransferase: fabD (NCTC13378_00233).
Step 3: From the substrate of step 1: Acetyl-CoA => Acetyl-[acyl-carrier protein]. Reaction R01624. No gene is listed for this step.
Step 4: Acetyl-[acyl-carrier protein] + Malonyl-[acyl-carrier protein] => Acetoacetyl-[acp]. Reaction R04355 (fabB), as in step 1 of module M00083.
  Alternative to steps 3-4: Acetyl-CoA + Malonyl-[acyl-carrier protein] => Acetoacetyl-[acp]. Acetyl-CoA + Malonyl-[acyl-carrier protein] <=> Acetoacetyl-[acp] + CoA + CO2 (R10707, EC 2.3.1.180). Catalysed by 3-oxoacyl-[acyl-carrier-protein] synthase III: fabH (NCTC13378_00232).

[Further reactions]
  Hexadecanoic acid => Palmitoyl-CoA. ATP + Hexadecanoic acid + CoA <=> AMP + Palmitoyl-CoA + Diphosphate (R01280, EC 6.2.1.3). Catalysed by long-chain-fatty-acid---CoA ligase: fadD (NCTC13378_00966), NCTC13378_01455.
  Acyl-[acyl-carrier protein] + Malonyl-[acyl-carrier protein] => 3-Oxoacyl-[acyl-carrier protein]. Acyl-[acyl-carrier protein] + Malonyl-[acyl-carrier protein] <=> 3-Oxoacyl-[acyl-carrier protein] + CO2 + Acyl-carrier protein (R02768, EC 2.3.1.41). Catalysed by 3-oxoacyl-[acyl-carrier-protein] synthase I: fabB.
  3-Oxoacyl-[acyl-carrier protein] <=> (3R)-3-Hydroxyacyl-[acyl-carrier protein]. (3R)-3-Hydroxyacyl-[acyl-carrier protein] + NADP+ <=> 3-Oxoacyl-[acyl-carrier protein] + NADPH + H+ (R02767, EC 1.1.1.100). Catalysed by 3-oxoacyl-[acyl-carrier protein] reductase: fabG.
  (3R)-3-Hydroxyacyl-[acyl-carrier protein] <=> trans-2,3-Dehydroacyl-[acyl-carrier protein]. (3R)-3-Hydroxyacyl-[acyl-carrier protein] <=> trans-2,3-Dehydroacyl-[acyl-carrier protein] + H2O (R10208, EC 4.2.1.59). Catalysed by 3-hydroxyacyl-[acyl-carrier protein] dehydratase / trans-2-decenoyl-[acyl-carrier protein] isomerase: fabA; 3-hydroxyacyl-[acyl-carrier-protein] dehydratase: fabZ.
  trans-2,3-Dehydroacyl-[acyl-carrier protein] <=> Acyl-[acyl-carrier protein]. Acyl-[acyl-carrier protein] + NAD+ <=> trans-2,3-Dehydroacyl-[acyl-carrier protein] + NADH + H+ (R01403, EC 1.3.1.9). Catalysed by enoyl-[acyl-carrier protein] reductase I: fabI.
  trans-2,3-Dehydroacyl-[acyl-carrier protein] <=> Acyl-[acyl-carrier protein]. Acyl-[acyl-carrier protein] + NADP+ <=> trans-2,3-Dehydroacyl-[acyl-carrier protein] + NADPH + H+ (R01404, EC 1.3.1.10). Catalysed by enoyl-[acyl-carrier protein] reductase I: fabI.
  Hexadecanoyl-[acp] + Malonyl-[acyl-carrier protein] => 3-Oxostearoyl-[acp]. Hexadecanoyl-[acp] + Malonyl-[acyl-carrier protein] <=> 3-Oxostearoyl-[acp] + Acyl-carrier protein + CO2 (R07762, EC 2.3.1.41). Catalysed by 3-oxoacyl-[acyl-carrier-protein] synthase I: fabB.
  3-Oxostearoyl-[acp] <=> (3R)-3-Hydroxyoctadecanoyl-[acyl-carrier protein]. 3-Oxostearoyl-[acp] + NADPH + H+ <=> (3R)-3-Hydroxyoctadecanoyl-[acyl-carrier protein] + NADP+ (R07763, EC 1.1.1.100). Catalysed by 3-oxoacyl-[acyl-carrier protein] reductase: fabG.
  (3R)-3-Hydroxyoctadecanoyl-[acyl-carrier protein] <=> (2E)-Octadecenoyl-[acp]. (3R)-3-Hydroxyoctadecanoyl-[acyl-carrier protein] <=> (2E)-Octadecenoyl-[acp] + H2O (R07764, EC 2.3.1.-, 4.2.1.-). Catalysed by 3-hydroxyacyl-[acyl-carrier-protein] dehydratase: fabZ.
  (2E)-Octadecenoyl-[acp] <=> Octadecanoyl-[acyl-carrier protein]. (2E)-Octadecenoyl-[acp] + NADH + H+ <=> Octadecanoyl-[acyl-carrier protein] + NAD+ (R07765, EC 1.3.1.9). Catalysed by enoyl-[acyl-carrier protein] reductase I: fabI.
  trans-Dec-2-enoyl-[acp] <=> cis-Dec-3-enoyl-[acp] (R07639, EC 5.3.3.14). Catalysed by 3-hydroxyacyl-[acyl-carrier protein] dehydratase / trans-2-decenoyl-[acyl-carrier protein] isomerase: fabA.
  Long-chain fatty acid => Long-chain acyl-CoA. ATP + Long-chain fatty acid + CoA <=> AMP + Diphosphate + Long-chain acyl-CoA (R00390, EC 6.2.1.3). Catalysed by long-chain-fatty-acid---CoA ligase: fadD, NCTC13378_01455.

[Other genes on the map]
  acpP (NCTC13378_00241): acyl carrier protein [K02078]

[Modules complete in this genome]
  beta-Oxidation, acyl-CoA synthesis (M00086)
  Fatty acid biosynthesis, initiation (M00082)
  Fatty acid biosynthesis, elongation (M00083)
